A KEGG organism pathway
Organism: Burkholderia seminalis (Prokaryotes > Bacteria > Betaproteobacteria > Burkholderia)
Genes are placed on KEGG's reference pathway by orthology. The organism may not use every step.

Genes:
- WJ12_14170: beta-N-acetylhexosaminidase [K12373; EC 3.2.1.52]
- WJ12_26515: beta-mannosidase [K01192; EC 3.2.1.25]

Name of this pathway: Other glycan degradation - Burkholderia seminalis
KEGG pathway bsem00511
Class: Metabolism > Glycan biosynthesis and metabolism
